Aminoacyl-tRNA synthetases in Tardibacter chloracetimidivorans JJ-A5

Genome GCF_001890385.1 (Alphaproteobacteria); 19 of 26 orthologous groups present.

- AlaS, Alanyl-tRNA synthetase (COG0013; EC 6.1.1.7): BSL82_RS05550 (WP_072596389.1, 889 aa)
  tRNA(Ala) + L-alanine + ATP = L-alanyl-tRNA(Ala) + AMP + diphosphate
- ArgS, Arginyl-tRNA synthetase (COG0018; EC 6.1.1.19): BSL82_RS08150 (WP_072596833.1, 576 aa)
  tRNA(Arg) + L-arginine + ATP = L-arginyl-tRNA(Arg) + AMP + diphosphate
- AspS, Aspartyl-tRNA synthetase (COG0173; EC 6.1.1.12): BSL82_RS01915 (WP_072595785.1, 592 aa)
  tRNA(Asp) + L-aspartate + ATP = L-aspartyl-tRNA(Asp) + AMP + diphosphate
- CysS, Cysteinyl-tRNA synthetase (COG0215; EC 6.1.1.16): BSL82_RS12540 (WP_072597816.1, 479 aa)
  tRNA(Cys) + L-cysteine + ATP = L-cysteinyl-tRNA(Cys) + AMP + diphosphate
- GatA, Asp-tRNAAsn/Glu-tRNAGln amidotransferase A subunit or related amidase (COG0154; EC 6.3.5.7): BSL82_RS03970 (WP_072596139.1, 493 aa)
  L-glutamyl-tRNA(Gln) + L-glutamine + ATP + H2O = L-glutaminyl-tRNA(Gln) + L-glutamate + ADP + phosphate + H(+)
- GatB, Asp-tRNAAsn/Glu-tRNAGln amidotransferase B subunit (COG0064): BSL82_RS03950 (WP_072596135.1, 499 aa)
- GatC, Asp-tRNAAsn/Glu-tRNAGln amidotransferase C subunit (COG0721): BSL82_RS03975 (WP_072596140.1, 95 aa)
- GlyS, Glycyl-tRNA synthetase beta subunit (COG0751; EC 6.1.1.14): BSL82_RS02510 (WP_072595890.1, 773 aa)
  tRNA(Gly) + glycine + ATP = glycyl-tRNA(Gly) + AMP + diphosphate
- GlyQ, Glycyl-tRNA synthetase alpha subunit (COG0752; EC 6.1.1.14): BSL82_RS02515 (WP_193408592.1, 294 aa)
  tRNA(Gly) + glycine + ATP = glycyl-tRNA(Gly) + AMP + diphosphate
- HisS, Histidyl-tRNA synthetase (COG0124; EC 6.1.1.21): BSL82_RS16765 (WP_072598389.1, 415 aa)
  tRNA(His) + L-histidine + ATP = L-histidyl-tRNA(His) + AMP + diphosphate + H(+)
- IleS, Isoleucyl-tRNA synthetase (COG0060; EC 6.1.1.5): BSL82_RS12580 (WP_072597823.1, 949 aa)
  tRNA(Ile) + L-isoleucine + ATP = L-isoleucyl-tRNA(Ile) + AMP + diphosphate
- LeuS, Leucyl-tRNA synthetase (COG0495; EC 6.1.1.4): BSL82_RS12925 (WP_072597879.1, 838 aa)
  tRNA(Leu) + L-leucine + ATP = L-leucyl-tRNA(Leu) + AMP + diphosphate
- LysS, Lysyl-tRNA synthetase (class I) (COG1384; EC 6.1.1.6): BSL82_RS15115 (WP_072598113.1, 533 aa)
  tRNA(Lys) + L-lysine + ATP = L-lysyl-tRNA(Lys) + AMP + diphosphate
- MetG, Methionyl-tRNA synthetase (COG0143; EC 6.1.1.10): BSL82_RS01495 (WP_072595712.1, 521 aa)
  tRNA(Met) + L-methionine + ATP = L-methionyl-tRNA(Met) + AMP + diphosphate
- ProS, Prolyl-tRNA synthetase (COG0442; EC 6.1.1.15): BSL82_RS06495 (WP_072596553.1, 437 aa)
  tRNA(Pro) + L-proline + ATP = L-prolyl-tRNA(Pro) + AMP + diphosphate
- SerS, Seryl-tRNA synthetase (COG0172; EC 6.1.1.11): BSL82_RS14460 (WP_072598033.1, 425 aa)
  (1) tRNA(Ser) + L-serine + ATP = L-seryl-tRNA(Ser) + AMP + diphosphate + H(+). (2) tRNA(Sec) + L-serine + ATP = L-seryl-tRNA(Sec) + AMP + diphosphate + H(+)
- TyrS, Tyrosyl-tRNA synthetase (COG0162; EC 6.1.1.1): BSL82_RS03040 (WP_072595980.1, 408 aa)
  tRNA(Tyr) + L-tyrosine + ATP = L-tyrosyl-tRNA(Tyr) + AMP + diphosphate + H(+)
- ThrS, Threonyl-tRNA synthetase (COG0441; EC 6.1.1.3): BSL82_RS07905 (WP_072596790.1, 670 aa)
  tRNA(Thr) + L-threonine + ATP = L-threonyl-tRNA(Thr) + AMP + diphosphate + H(+)
- ValS, Valyl-tRNA synthetase (COG0525; EC 6.1.1.9): BSL82_RS07365 (WP_072596699.1, 899 aa)
  tRNA(Val) + L-valine + ATP = L-valyl-tRNA(Val) + AMP + diphosphate
Not found in this genome: AsnS (COG0017), GRS1 (COG0423), LysU (COG1190), PheS (COG0016), PheT (COG0072), SepRS (COG2024), TrpS (COG0180)
